Coenzyme metabolism > iron-sulfur cluster assembly machinery > cytosolic CIA system > assembly phase > scaffold protein (NBP35)
Chlamydomonas reinhardtii, MapMan bin assignment (PLAZA 5.0)

Identifier: 7.11.3.1.2
Parent bin: Coenzyme metabolism > iron-sulfur cluster assembly machinery > cytosolic CIA system > assembly phase

Genes assigned to this bin (1):
- CHLRE_12g494400v5 (uncharacterized protein)
